Organism: Hirundo rustica rustica. Proteins placed by automatic annotation (unreviewed entries).

Sub-pathway: 5-aminolevulinate from glycine
Step 1 of 1: 5-aminolevulinate synthase (EC 2.3.1.37). Genes: DUI87_23414 (A0A3M0JGC6)
  succinyl-CoA + glycine + H(+) = 5-aminolevulinate + CO2 + CoA [RHEA:12921]

Sub-pathway: coproporphyrinogen-III from 5-aminolevulinate
Step 1 of 4: porphobilinogen synthase (EC 4.2.1.24). Genes: DUI87_30243 (A0A3M0IY68)
  2 5-aminolevulinate = porphobilinogen + 2 H2O + H(+) [RHEA:24064]
Step 4 of 4: uroporphyrinogen decarboxylase (EC 4.1.1.37). Genes: DUI87_14848 (A0A3M0K7N2)
  uroporphyrinogen III + 4 H(+) = coproporphyrinogen III + 4 CO2 [RHEA:19865]
  uroporphyrinogen I + 4 H(+) = coproporphyrinogen I + 4 CO2 [RHEA:31239]

Sub-pathway: protoporphyrinogen-IX from coproporphyrinogen-III (O2 route)
Step 1 of 1: coproporphyrinogen oxidase (EC 1.3.3.3). Genes: DUI87_11021 (A0A3M0KKZ2)
  coproporphyrinogen III + O2 + 2 H(+) = protoporphyrinogen IX + 2 CO2 + 2 H2O [RHEA:18257]

Pathway: protoporphyrin-IX biosynthesis (porphyrin-containing compound metabolism) in Hirundo rustica rustica.
